Glycerophospholipid metabolism - Methanocaldococcus lauensis SG1
KEGG pathway mesa00564
Organism: Methanocaldococcus lauensis SG1 (Prokaryotes > Archaea > Methanobacteriota > Methanocaldococcus)
The steps and any description are KEGG's general ones. This genome's genes are matched to them by orthology.
Class: Metabolism > Lipid metabolism

Reactions:
* Phosphatidylserine => Phosphatidylethanolamine. Phosphatidylserine <=> Phosphatidylethanolamine + CO2 (R02055, EC 4.1.1.65). Catalysed by phosphatidylserine decarboxylase: asd (MLASG1_1383).
* Glycerone phosphate => sn-Glycerol 1-phosphate. sn-Glycerol 1-phosphate + NAD+ <=> Glycerone phosphate + NADH + H+ (R05679, EC 1.1.1.261). Catalysed by glycerol-1-phosphate dehydrogenase [NAD(P)+]: egsA (MLASG1_0194).
* sn-Glycerol 1-phosphate => 3-(O-Geranylgeranyl)-sn-glycerol 1-phosphate. Geranylgeranyl diphosphate + sn-Glycerol 1-phosphate <=> Diphosphate + 3-(O-Geranylgeranyl)-sn-glycerol 1-phosphate (R04158, EC 2.5.1.41). Catalysed by phosphoglycerol geranylgeranyltransferase: MLASG1_0491.
* 3-(O-Geranylgeranyl)-sn-glycerol 1-phosphate => 2,3-Bis-(O-geranylgeranyl)-sn-glycerol 1-phosphate. Geranylgeranyl diphosphate + 3-(O-Geranylgeranyl)-sn-glycerol 1-phosphate <=> Diphosphate + 2,3-Bis-(O-geranylgeranyl)-sn-glycerol 1-phosphate (R04520, EC 2.5.1.42). Catalysed by geranylgeranylglycerol-phosphate geranylgeranyltransferase: MLASG1_1175.
* 2,3-Bis-(O-geranylgeranyl)-sn-glycerol 1-phosphate => CDP-2,3-bis-(O-geranylgeranyl)-sn-glycerol. CTP + 2,3-Bis-(O-geranylgeranyl)-sn-glycerol 1-phosphate <=> Diphosphate + CDP-2,3-bis-(O-geranylgeranyl)-sn-glycerol (R08966, EC 2.7.7.67). Catalysed by CDP-2,3-bis-(O-geranylgeranyl)-sn-glycerol synthase: carS (MLASG1_0023).
* CDP-2,3-bis-(O-geranylgeranyl)-sn-glycerol => 2,3-Bis-(O-geranylgeranyl)-sn-glycero-1-phospho-L-serine. CDP-2,3-bis-(O-geranylgeranyl)-sn-glycerol + L-Serine <=> CMP + 2,3-Bis-(O-geranylgeranyl)-sn-glycero-1-phospho-L-serine (R10255, EC 2.7.8.38). Catalysed by archaetidylserine synthase: pssA (MLASG1_1245).
* 2,3-Bis-(O-geranylgeranyl)-sn-glycerol 1-phosphate => 2,3-Bis-(O-phytanyl)-sn-glycerol 1-phosphate. 2,3-Bis-(O-phytanyl)-sn-glycerol 1-phosphate + 8 NAD+ <=> 2,3-Bis-(O-geranylgeranyl)-sn-glycerol 1-phosphate + 8 NADH + 8 H+ (R10325, EC 1.3.1.101). Catalysed by digeranylgeranylglycerophospholipid reductase: MLASG1_0156.
* 2,3-Bis-(O-geranylgeranyl)-sn-glycerol 1-phosphate => 2,3-Bis-(O-phytanyl)-sn-glycerol 1-phosphate. 2,3-Bis-(O-phytanyl)-sn-glycerol 1-phosphate + 8 NADP+ <=> 2,3-Bis-(O-geranylgeranyl)-sn-glycerol 1-phosphate + 8 NADPH + 8 H+ (R10326, EC 1.3.1.101). Catalysed by digeranylgeranylglycerophospholipid reductase: MLASG1_0156.
* 2,3-Bis-(O-geranylgeranyl)-sn-glycerol 1-phosphate => 2,3-Bis-(O-phytanyl)-sn-glycerol 1-phosphate. 2,3-Bis-(O-phytanyl)-sn-glycerol 1-phosphate + Acceptor <=> 2,3-Bis-(O-geranylgeranyl)-sn-glycerol 1-phosphate + Reduced acceptor (R10331, EC 1.3.7.11). Catalysed by digeranylgeranylglycerophospholipid reductase: MLASG1_0156.
* Glycerone phosphate => sn-Glycerol 1-phosphate. sn-Glycerol 1-phosphate + NADP+ <=> Glycerone phosphate + NADPH + H+ (R05680, EC 1.1.1.261). Catalysed by glycerol-1-phosphate dehydrogenase [NAD(P)+]: egsA.
